maker-scaffold01875-snap-gene-0.31 targets (part 1 of 3)
Castanea mollissima, PlantRegMap

Genes with the motif in their promoter (3348):
g3299, g66185, g5878, g37913, g14518, augustus_masked-scaffold14300-abinit-gene-0.0, snap_masked-scaffold03075-abinit-gene-0.11, g62714, maker-scaffold06714-snap-gene-0.22, g27407, g8671, maker-scaffold08054-snap-gene-0.9, g41864, g557, g22108, g30108, augustus_masked-scaffold16111-abinit-gene-0.2, maker-scaffold09570-augustus-gene-0.7, maker-scaffold37242-snap-gene-0.3, g19501, g68398, g62181, g21270, g13757, maker-scaffold22924-snap-gene-0.3,
maker-scaffold12646-snap-gene-0.13, augustus_masked-scaffold02891-abinit-gene-0.8, maker-scaffold06375-augustus-gene-0.14, g25487, augustus_masked-scaffold37720-abinit-gene-0.0, snap_masked-scaffold17384-abinit-gene-0.4, g42440, g36522, maker-scaffold03160-augustus-gene-0.23, g27411, augustus_masked-scaffold14824-abinit-gene-0.1, g34830, g64843, g41848, g55921, g75340, g22106, g2165, g53461, g27297, maker-scaffold02093-augustus-gene-0.38, g50025, g61345, g6414, g38242,
g16597, g9096, g27064, g70993, snap_masked-scaffold28723-abinit-gene-0.1, maker-scaffold09256-snap-gene-0.13, g15154, maker-scaffold05291-augustus-gene-0.16, maker-scaffold01037-augustus-gene-0.40, g12660, augustus_masked-scaffold01968-abinit-gene-0.4, g39425, g26805, g18695, g7871, augustus_masked-scaffold02902-abinit-gene-0.9, g54303, g4448, maker-scaffold18588-augustus-gene-0.2, g30335, g44849, g43221, g12842, maker-scaffold03754-snap-gene-0.23, maker-scaffold00199-snap-gene-0.30,
g20004, g37102, g13023, g24296, g20948, maker-scaffold01175-augustus-gene-0.32, snap_masked-scaffold31966-abinit-gene-0.6, g48849, g19519, g29732, g15292, g45268, g6457, maker-scaffold05544-augustus-gene-0.8, g21204, maker-scaffold05596-snap-gene-0.27, maker-scaffold00962-augustus-gene-0.37, g2229, g13570, maker-scaffold00628-augustus-gene-0.44, g66792, augustus_masked-scaffold07278-abinit-gene-0.2, g38108, g78027, augustus_masked-scaffold20166-abinit-gene-0.0,
g20970, augustus_masked-scaffold02853-abinit-gene-0.0, g43109, g66680, g29866, g22044, maker-scaffold05746-augustus-gene-0.11, g34904, augustus_masked-scaffold37072-abinit-gene-0.0, g32321, augustus_masked-scaffold05042-abinit-gene-0.1, g59403, maker-scaffold05098-augustus-gene-0.21, g50036, g59059, g10487, g19969, maker-scaffold04829-snap-gene-0.16, maker-scaffold21473-snap-gene-0.4, g18228, g34177, maker-scaffold23019-augustus-gene-0.5, g55352, g32573, g22513,
g51594, g8776, g71952, g1944, g7673, g56405, snap_masked-scaffold20888-abinit-gene-0.3, g67999, g24883, g50483, g16626, g11915, g6087, g12760, g61905, g32230, maker-scaffold04346-augustus-gene-0.32, g45613, snap_masked-scaffold24698-abinit-gene-0.1, g56746, snap_masked-scaffold10299-abinit-gene-0.7, g41444, g2945, g23794, g25599,
g58387, g18558, g45713, g58388, augustus_masked-scaffold00284-abinit-gene-0.4, g66433, g23694, g13562, g46346, g33923, g9732, maker-scaffold01774-snap-gene-0.31, g50445, g70237, g61516, g30049, augustus_masked-scaffold06270-abinit-gene-0.2, g61092, g38638, snap_masked-scaffold00547-abinit-gene-0.13, g4501, g6057, maker-scaffold11779-augustus-gene-0.3, g22721, maker-scaffold00770-augustus-gene-0.40,
snap_masked-scaffold05309-abinit-gene-0.5, g48973, g9896, g43792, augustus_masked-scaffold03679-abinit-gene-0.5, g6197, g27317, snap_masked-scaffold01481-abinit-gene-0.20, g14552, augustus_masked-scaffold23500-abinit-gene-0.0, snap_masked-scaffold11291-abinit-gene-0.9, maker-scaffold14467-augustus-gene-0.5, g48566, g9788, g3967, g63979, maker-scaffold21765-snap-gene-0.5, augustus_masked-scaffold00929-abinit-gene-0.4, g35726, augustus_masked-scaffold05351-abinit-gene-0.4, g22447, g33192, g18642, g24313, g66156,
maker-scaffold06810-snap-gene-0.19, maker-scaffold03464-augustus-gene-0.23, augustus_masked-scaffold09971-abinit-gene-0.2, g27731, g62053, g33109, g7105, snap_masked-scaffold05000-abinit-gene-0.9, g56402, maker-scaffold00076-snap-gene-0.54, maker-scaffold03539-snap-gene-0.7, augustus_masked-scaffold09370-abinit-gene-0.3, augustus_masked-scaffold17077-abinit-gene-0.0, g57691, g16058, g63919, g51586, g19876, g5075, g66203, maker-scaffold06880-snap-gene-0.9, g56564, maker-scaffold16375-augustus-gene-0.4, g32697, g9596,
g70384, augustus_masked-scaffold19969-abinit-gene-0.0, maker-scaffold01271-augustus-gene-0.43, g71621, g34137, g26085, g71222, g35301, g60201, snap_masked-scaffold01255-abinit-gene-0.16, g18754, g15386, g5540, g41008, g52937, g7452, snap_masked-scaffold05036-abinit-gene-0.14, augustus_masked-scaffold37877-abinit-gene-0.0, maker-scaffold14803-snap-gene-0.2, g46543, maker-scaffold00071-augustus-gene-0.17, g19036, g56642, g401, maker-scaffold06169-augustus-gene-0.14,
g7346, g39328, maker-scaffold02506-snap-gene-0.18, maker-scaffold20581-augustus-gene-0.4, snap_masked-scaffold01008-abinit-gene-0.39, g51366, augustus_masked-scaffold01136-abinit-gene-0.12, g66041, maker-scaffold03906-snap-gene-0.17, g13687, g45350, augustus_masked-scaffold03935-abinit-gene-0.4, g5761, maker-scaffold09542-snap-gene-0.5, g70242, g28463, g11953, g46681, snap_masked-scaffold07837-abinit-gene-0.7, g60991, maker-scaffold00238-snap-gene-0.37, g21248, maker-scaffold00122-snap-gene-0.45, maker-scaffold00160-snap-gene-0.48, g67603,
g2599, g11411, g48310, g1013, g22633, augustus_masked-scaffold18279-abinit-gene-0.1, g5978, g55721, snap_masked-scaffold20223-abinit-gene-0.1, g25417, maker-scaffold02331-snap-gene-0.37, g66487, maker-scaffold03380-augustus-gene-0.16, g40283, g13239, g48106, maker-scaffold00118-augustus-gene-0.24, snap_masked-scaffold00963-abinit-gene-0.20, g55789, maker-scaffold00245-snap-gene-0.28, g24588, g60072, g31735, g51427, g36599,
g46985, g2517, g16741, g19647, g27751, g35819, g25401, maker-scaffold02436-augustus-gene-0.22, snap_masked-scaffold05999-abinit-gene-0.8, augustus_masked-scaffold20703-abinit-gene-0.0, maker-scaffold00327-snap-gene-0.47, g66859, g53218, g28436, augustus_masked-scaffold09208-abinit-gene-0.5, g18734, g49729, g16159, maker-scaffold10290-snap-gene-0.9, g49615, g22037, maker-scaffold03316-augustus-gene-0.16, g62559, maker-scaffold02162-snap-gene-0.26, g3294,
maker-scaffold12628-augustus-gene-0.4, g35506, g66749, g35156, maker-scaffold02511-augustus-gene-0.12, maker-scaffold00870-snap-gene-0.33, augustus_masked-scaffold00147-abinit-gene-0.2, maker-scaffold04803-snap-gene-0.15, maker-scaffold16798-snap-gene-0.5, g26464, g39134, maker-scaffold00939-snap-gene-0.48, g8248, g18336, g27141, g31288, g77083, g18386, maker-scaffold07451-augustus-gene-0.8, g8073, g63236, g15073, maker-scaffold15994-augustus-gene-0.4, g46782, augustus_masked-scaffold01051-abinit-gene-0.4,
g3083, g8683, g48224, maker-scaffold05562-augustus-gene-0.23, g60934, g11292, g4555, g42406, maker-scaffold00183-augustus-gene-0.35, g34211, maker-scaffold07596-augustus-gene-0.8, augustus_masked-scaffold08325-abinit-gene-0.5, g30669, g8941, g34547, g27689, g21730, maker-scaffold00592-augustus-gene-1.9, snap_masked-scaffold03862-abinit-gene-0.9, g67014, g16871, maker-scaffold07104-augustus-gene-0.11, g7568, g6708, g48917,
g62022, maker-scaffold01154-snap-gene-0.40, g13464, g42443, augustus_masked-scaffold00207-abinit-gene-0.3, g10845, g68068, maker-scaffold02918-snap-gene-0.41, g60475, g5294, g42563, g51373, g38239, g25980, g57020, g51954, maker-scaffold06177-snap-gene-0.11, g46667, g24526, g63658, augustus_masked-scaffold00443-abinit-gene-0.5, g34275, maker-scaffold06927-augustus-gene-0.11, maker-scaffold01170-snap-gene-0.40, g5991,
g5201, maker-scaffold02661-snap-gene-0.22, g49369, maker-scaffold00699-snap-gene-0.66, maker-scaffold12797-snap-gene-0.11, g22505, g56093, snap_masked-scaffold18063-abinit-gene-0.1, g69892, g33167, g18869, g48569, g65591, g1060, maker-scaffold03165-snap-gene-0.21, g37441, g18693, g23189, maker-scaffold02189-snap-gene-0.37, g59330, g44746, snap_masked-scaffold00312-abinit-gene-0.41, g59839, g19256, maker-scaffold06979-snap-gene-0.16,
maker-scaffold19540-snap-gene-0.6, g27022, g7541, maker-scaffold09127-snap-gene-0.17, g25152, snap_masked-scaffold02737-abinit-gene-0.13, maker-scaffold00608-augustus-gene-0.31, g34484, g75880, g44254, g45682, g62387, g4009, maker-scaffold05254-snap-gene-0.15, g76141, snap_masked-scaffold04150-abinit-gene-0.9, g52299, g7139, g47459, g26822, maker-scaffold04508-augustus-gene-0.9, augustus_masked-scaffold04905-abinit-gene-0.3, g4087, maker-scaffold01521-snap-gene-0.42, g31750,
g4122, g9312, g22073, maker-scaffold01690-augustus-gene-0.16, g64824, g37911, g39355, augustus_masked-scaffold03941-abinit-gene-0.2, maker-scaffold12160-augustus-gene-0.5, augustus_masked-scaffold08388-abinit-gene-0.3, maker-scaffold04673-snap-gene-0.16, g52008, g68943, g25556, g43187, g21255, g29051, g34820, maker-scaffold05038-snap-gene-0.15, g71340, g3741, g42486, maker-scaffold14244-augustus-gene-0.3, g31999, augustus_masked-scaffold00355-abinit-gene-0.3,
g19196, maker-scaffold00790-augustus-gene-0.39, maker-scaffold00741-snap-gene-0.41, g76474, g74770, g55874, g72511, maker-scaffold04702-snap-gene-0.13, g75293, g47061, maker-scaffold00270-augustus-gene-0.26, maker-scaffold14783-augustus-gene-0.3, g48313, maker-scaffold00209-snap-gene-1.34, g11157, g47024, g3891, g20067, augustus_masked-scaffold05485-abinit-gene-0.0, g68715, g49140, g79996, g62220, g52989, g69393,
maker-scaffold04020-snap-gene-0.26, g15496, snap_masked-scaffold01464-abinit-gene-0.26, maker-scaffold05998-snap-gene-0.12, g39445, g29378, g24831, g9108, g50717, snap_masked-scaffold00013-abinit-gene-1.30, g21431, g20830, g51998, augustus_masked-scaffold16124-abinit-gene-0.1, g40102, g46635, g32099, g73563, g11328, g14353, maker-scaffold12197-augustus-gene-0.5, g55344, g53120, g47044, maker-scaffold17066-augustus-gene-0.2,
g53695, maker-scaffold00637-augustus-gene-0.44, g68821, g4158, g28933, g21252, g1799, g36523, g69278, g8779, maker-scaffold09820-augustus-gene-0.10, snap_masked-scaffold24980-abinit-gene-0.3, g46339, maker-scaffold04058-snap-gene-0.24, maker-scaffold01905-augustus-gene-0.23, g43807, g63920, g17647, maker-scaffold24106-augustus-gene-0.3, g21566, maker-scaffold05916-augustus-gene-0.8, g34207, g36728, maker-scaffold12150-snap-gene-0.10, maker-scaffold03724-augustus-gene-0.22,
maker-scaffold00996-augustus-gene-0.45, g6392, maker-scaffold06203-snap-gene-0.24, augustus_masked-scaffold02729-abinit-gene-0.4, g28897, g7987, g25495, g19889, maker-scaffold01495-augustus-gene-0.34, g44006, augustus_masked-scaffold02514-abinit-gene-0.6, g24440, maker-scaffold07227-snap-gene-0.23, g66995, g12288, g15145, snap_masked-scaffold00478-abinit-gene-1.11, g51157, g29389, g62520, g47262, snap_masked-scaffold05840-abinit-gene-0.13, augustus_masked-scaffold01953-abinit-gene-0.6, g43568, g5303,
g68128, g7165, maker-scaffold00717-snap-gene-0.43, g63377, g49699, snap_masked-scaffold30561-abinit-gene-0.2, maker-scaffold06628-augustus-gene-0.16, augustus_masked-scaffold01342-abinit-gene-0.7, g51952, augustus_masked-scaffold02614-abinit-gene-0.3, g54539, maker-scaffold01283-augustus-gene-0.22, g66608, g12098, g10570, g5280, g45258, augustus_masked-scaffold09191-abinit-gene-0.4, g16217, maker-scaffold30255-snap-gene-0.6, g75288, g68698, g17781, g14630, maker-scaffold13925-snap-gene-0.7,
augustus_masked-scaffold13454-abinit-gene-0.0, g29222, snap_masked-scaffold02488-abinit-gene-0.27, g33238, g19720, g13448, g17347, maker-scaffold00372-augustus-gene-0.36, maker-scaffold23536-snap-gene-0.3, maker-scaffold11346-snap-gene-0.7, maker-scaffold06704-snap-gene-0.13, g1134, g59688, g4854, maker-scaffold02096-augustus-gene-0.22, g52220, g11749, g27425, g73573, g6421, g24495, augustus_masked-scaffold10968-abinit-gene-0.1, g8171, g37188, g59204,
g63882, maker-scaffold05799-augustus-gene-0.22, g24251, g6084, g65299, maker-scaffold01537-augustus-gene-0.26, g30778, g13263, g59266, augustus_masked-scaffold00613-abinit-gene-0.2, g30883, snap_masked-scaffold17428-abinit-gene-0.2, g73863, g54945, g462, g62638, maker-scaffold08943-snap-gene-0.15, g11499, maker-scaffold02350-snap-gene-0.30, g43161, g71115, maker-scaffold01756-snap-gene-0.30, maker-scaffold00937-snap-gene-0.36, g43165, snap_masked-scaffold06047-abinit-gene-0.8,
g48203, maker-scaffold00551-augustus-gene-1.15, g65608, g17394, maker-scaffold00267-snap-gene-1.14, maker-scaffold19989-augustus-gene-0.2, snap_masked-scaffold14182-abinit-gene-0.3, g43133, g9982, g72150, g15793, g45747, g48957, g74498, g31633, g69081, g45869, g746, g22541, g4729, g48369, augustus_masked-scaffold05304-abinit-gene-0.0, g28337, augustus_masked-scaffold03391-abinit-gene-0.5, g10358,
maker-scaffold07443-snap-gene-0.9, maker-scaffold19136-augustus-gene-0.3, g43100, g66550, augustus_masked-scaffold05235-abinit-gene-0.1, g56641, snap_masked-scaffold04377-abinit-gene-0.18, g30596, augustus_masked-scaffold21915-abinit-gene-0.0, g15027, g18226, maker-scaffold06367-snap-gene-0.10, g43465, maker-scaffold10025-augustus-gene-0.6, maker-scaffold24632-snap-gene-0.3, augustus_masked-scaffold00494-abinit-gene-0.7, g30844, g3394, maker-scaffold02764-augustus-gene-0.16, g31928, augustus_masked-scaffold00325-abinit-gene-0.2, g35904, maker-scaffold12944-augustus-gene-0.4, g42865, g64774,
maker-scaffold00632-augustus-gene-0.49, g43801, g9555, g17622, maker-scaffold05537-augustus-gene-0.13, g42504, g33734, g18204, g78254, g19497, g17795, maker-scaffold12888-snap-gene-0.7, maker-scaffold38666-snap-gene-0.5, maker-scaffold02231-augustus-gene-0.23, g13013, g71099, g24066, g66437, maker-scaffold22497-augustus-gene-0.3, g60297, g13227, g21503, augustus_masked-scaffold31648-abinit-gene-0.1, g77097, g62329,
maker-scaffold35214-snap-gene-0.4, g59134, augustus_masked-scaffold00334-abinit-gene-1.7, g61334, g3605, augustus_masked-scaffold00376-abinit-gene-1.0, augustus_masked-scaffold00885-abinit-gene-0.1, maker-scaffold01204-augustus-gene-0.40, g60637, snap_masked-scaffold20659-abinit-gene-0.4, g4606, maker-scaffold13222-snap-gene-0.5, g23273, g6604, g10850, g42887, maker-scaffold00361-snap-gene-0.22, g26575, maker-scaffold01978-snap-gene-0.26, maker-scaffold11434-augustus-gene-0.4, g64103, maker-scaffold02582-snap-gene-0.33, maker-scaffold04709-augustus-gene-0.21, g21466, maker-scaffold17901-snap-gene-0.4,
g6530, maker-scaffold05543-augustus-gene-0.15, g11203, g55726, augustus_masked-scaffold25823-abinit-gene-0.0, g12343, g22129, maker-scaffold15910-snap-gene-0.3, g60712, g2329, g37029, g20191, g7039, g53752, maker-scaffold00073-augustus-gene-0.22, g55472, maker-scaffold25948-snap-gene-0.4, g58329, maker-scaffold03767-snap-gene-0.12, g62840, g37495, g53960, augustus_masked-scaffold01148-abinit-gene-0.10, g68695, g60227,
g1770, g8892, maker-scaffold01542-augustus-gene-0.45, augustus_masked-scaffold13583-abinit-gene-0.0, g15397, augustus_masked-scaffold13146-abinit-gene-0.2, g78856, g35710, g48919, g69080, augustus_masked-scaffold02044-abinit-gene-0.9, snap_masked-scaffold00337-abinit-gene-1.5, g17235, g2465, g30693, maker-scaffold10590-snap-gene-0.5, g12963, g17245, g69283, augustus_masked-scaffold18601-abinit-gene-0.2, g36541, g2236, maker-scaffold05426-augustus-gene-0.8, g3232, g9258,
g59961, maker-scaffold00602-augustus-gene-0.55, g66480, g40197, maker-scaffold09261-snap-gene-0.19, snap_masked-scaffold04997-abinit-gene-0.14, g18733, g54114, augustus_masked-scaffold03761-abinit-gene-0.6, g19228, maker-scaffold13136-augustus-gene-0.5, maker-scaffold18874-snap-gene-0.3, g2633, g39585, maker-scaffold05863-snap-gene-0.18, g16583, augustus_masked-scaffold11287-abinit-gene-0.1, maker-scaffold06186-snap-gene-0.18, maker-scaffold05421-augustus-gene-0.12, g33027, g57743, maker-scaffold11796-augustus-gene-0.9, g72879, g506, g30066,
g23615, augustus_masked-scaffold07924-abinit-gene-0.3, maker-scaffold00092-augustus-gene-0.39, g45882, g894, maker-scaffold11944-snap-gene-0.5, snap_masked-scaffold00409-abinit-gene-0.17, g30801, g2760, g20659, maker-scaffold01517-snap-gene-0.28, maker-scaffold05832-snap-gene-0.6, g13888, g27838, g23271, maker-scaffold03347-augustus-gene-0.14, g618, g18279, augustus_masked-scaffold04084-abinit-gene-0.5, g46737, maker-scaffold04313-snap-gene-0.25, g25031, augustus_masked-scaffold24373-abinit-gene-0.1, g6941, g6650,
g26603, maker-scaffold15102-snap-gene-0.6, g12734, g8221, g33710, g47926, g24976, g55962, maker-scaffold00387-augustus-gene-0.24, maker-scaffold02272-augustus-gene-0.38, maker-scaffold00167-augustus-gene-1.24, g77455, maker-scaffold06363-snap-gene-0.18, g48516, g80295, maker-scaffold07188-augustus-gene-0.8, augustus_masked-scaffold10735-abinit-gene-0.1, g25607, g26785, g5077, g56080, g55566, maker-scaffold03986-augustus-gene-0.11, g55310, g14645,
g54007, g13744, augustus_masked-scaffold00474-abinit-gene-0.4, augustus_masked-scaffold00530-abinit-gene-0.5, augustus_masked-scaffold02731-abinit-gene-0.2, maker-scaffold16428-snap-gene-0.6, augustus_masked-scaffold13842-abinit-gene-0.0, g61132, g43379, maker-scaffold03538-augustus-gene-0.16, snap_masked-scaffold31471-abinit-gene-0.1, g27648, g45578, g58300, g5602, g24300, g11403, augustus_masked-scaffold00111-abinit-gene-1.9, g44796, g62047, snap_masked-scaffold13943-abinit-gene-0.2, g71702, g45201, g62120, g37234,
g36197, snap_masked-scaffold09996-abinit-gene-0.4, g18093, g73681, maker-scaffold09914-snap-gene-0.6, maker-scaffold08960-augustus-gene-0.6, augustus_masked-scaffold02320-abinit-gene-0.3, g51685, g28875, g57517, snap_masked-scaffold38087-abinit-gene-0.1, g2779, g21274, augustus_masked-scaffold00280-abinit-gene-0.8, g47041, g32029, maker-scaffold04676-augustus-gene-0.13, g48280, g68174, augustus_masked-scaffold01585-abinit-gene-0.7, maker-scaffold12846-snap-gene-0.6, g36518, g67702, augustus_masked-scaffold13824-abinit-gene-0.1, g65163,
g29853, g51413, maker-scaffold05071-augustus-gene-0.17, g41573, snap_masked-scaffold02634-abinit-gene-0.17, snap_masked-scaffold13001-abinit-gene-0.4, g13223, g78764, augustus_masked-scaffold00535-abinit-gene-0.4, g26809, maker-scaffold12041-augustus-gene-0.11, g15028, maker-scaffold00389-snap-gene-0.23, maker-scaffold23975-augustus-gene-0.2, g62605, maker-scaffold00434-augustus-gene-0.27, g48762, g33631, g40335, g8943, g22630, g56849, augustus_masked-scaffold06696-abinit-gene-0.3, g10055, g59782,
g22661, maker-scaffold00467-snap-gene-1.14, g79553, augustus_masked-scaffold00017-abinit-gene-0.6, g21208, g32209, snap_masked-scaffold00665-abinit-gene-0.14, g29731, g27470, g6912, augustus_masked-scaffold17672-abinit-gene-0.0, g11515, g29740, augustus_masked-scaffold04883-abinit-gene-0.6, g66723, g849, g48937, maker-scaffold00251-snap-gene-1.28, g17084, g16776, g62248, maker-scaffold04134-snap-gene-0.15, maker-scaffold03195-augustus-gene-0.20, g11752, augustus_masked-scaffold03584-abinit-gene-0.0,
g6798, g63535, maker-scaffold03754-snap-gene-0.21, g5004, maker-scaffold04286-augustus-gene-0.18, g13852, g27453, g49133, g72890, g60659, snap_masked-scaffold30150-abinit-gene-0.1, g33629, g51130, g10176, g13054, g25602, maker-scaffold06448-snap-gene-0.15, g15950, g71939, g32074, augustus_masked-scaffold00081-abinit-gene-1.0, augustus_masked-scaffold03034-abinit-gene-0.4, snap_masked-scaffold10029-abinit-gene-0.9, g45844, augustus_masked-scaffold07128-abinit-gene-0.2,
g14253, snap_masked-scaffold02846-abinit-gene-0.17, g9125, augustus_masked-scaffold00230-abinit-gene-0.11, g64821, maker-scaffold01172-snap-gene-0.41, g30781, maker-scaffold05897-snap-gene-0.14, g4914, g60923, g47039, g69948, augustus_masked-scaffold02190-abinit-gene-0.1, g22114, g5800, maker-scaffold15163-augustus-gene-0.3, g27260, g46466, g62390, augustus_masked-scaffold07664-abinit-gene-0.1, augustus_masked-scaffold22985-abinit-gene-0.0, g60158, maker-scaffold00367-augustus-gene-0.34, g69677, maker-scaffold03326-augustus-gene-0.28,
g10792, g42880, g17633, g41296, g79279, augustus_masked-scaffold25246-abinit-gene-0.0, maker-scaffold03696-snap-gene-0.19, g18462, snap_masked-scaffold00042-abinit-gene-1.22, g8965, g64936, snap_masked-scaffold04102-abinit-gene-0.22, maker-scaffold22420-augustus-gene-0.2, g25667, g29156, augustus_masked-scaffold22418-abinit-gene-0.0, augustus_masked-scaffold14592-abinit-gene-0.0, g54614, g39207, g33217, augustus_masked-scaffold03365-abinit-gene-0.8, g41731, g17476, maker-scaffold02342-snap-gene-0.23, g6068,
maker-scaffold00727-augustus-gene-0.41, g47789, augustus_masked-scaffold02045-abinit-gene-0.7, g29790, g52522, snap_masked-scaffold07793-abinit-gene-0.9, g62184, g2370, g2355, g18806, g17803, maker-scaffold02842-augustus-gene-0.17, g37395, g32843, g70153, g16970, snap_masked-scaffold03913-abinit-gene-0.13, snap_masked-scaffold01508-abinit-gene-0.28, g67143, g2496, augustus_masked-scaffold01904-abinit-gene-0.6, augustus_masked-scaffold01106-abinit-gene-0.7, maker-scaffold00073-snap-gene-0.26, g6026, g29777,
maker-scaffold08824-augustus-gene-0.9, g25167, g11931, g75407, maker-scaffold01148-augustus-gene-0.40, g45238, g39241, g58615, g17721, augustus_masked-scaffold05958-abinit-gene-0.2, augustus_masked-scaffold04834-abinit-gene-0.4, g12673, g34363, g31627, g39523, g20039, maker-scaffold15109-augustus-gene-0.7, maker-scaffold00250-snap-gene-0.36, maker-scaffold06380-augustus-gene-0.8, g21258, g46130, g50173, g43796, g5447, augustus_masked-scaffold00834-abinit-gene-0.10,
maker-scaffold00268-snap-gene-0.40, maker-scaffold05738-augustus-gene-0.11, g42761, g26110, g51043, g24838, g32811, augustus_masked-scaffold00271-abinit-gene-1.3, maker-scaffold06422-snap-gene-0.6, g68087, g55924, maker-scaffold14464-snap-gene-0.6, maker-scaffold02014-augustus-gene-0.29, maker-scaffold00765-snap-gene-0.28, maker-scaffold00082-snap-gene-0.37, maker-scaffold15866-snap-gene-0.10, g43975, augustus_masked-scaffold04347-abinit-gene-0.4, maker-scaffold03619-snap-gene-0.25, g73266, g37650, maker-scaffold06172-snap-gene-0.18, g68161, g75511, g56890,
maker-scaffold02746-augustus-gene-0.21, maker-scaffold03870-augustus-gene-0.23, g106, augustus_masked-scaffold01905-abinit-gene-0.7, maker-scaffold00573-augustus-gene-0.34, g29854, g29506, g10698, g49771, augustus_masked-scaffold06015-abinit-gene-0.2, g32447, g33768, g13804, augustus_masked-scaffold06767-abinit-gene-0.4, g75328, g23844, g19676, g49694, g58008, g36263, g64953, g34271, g39137, augustus_masked-scaffold29634-abinit-gene-0.0, maker-scaffold00307-snap-gene-1.22
